Organism: Mesobacillus zeae. Proteins placed by automatic annotation (unreviewed entries).

Sub-pathway: L-tryptophan from chorismate
Step 1 of 5: anthranilate synthase (EC 4.1.3.27). Genes: trpE (D1970_05980, A0A398BAC0)
  chorismate + L-glutamine = anthranilate + pyruvate + L-glutamate + H(+) [RHEA:21732]
Step 2 of 5: anthranilate phosphoribosyltransferase (EC 2.4.2.18). Genes: trpD (D1970_05975, A0A398BBH9)
  N-(5-phospho-beta-D-ribosyl)anthranilate + diphosphate = 5-phospho-alpha-D-ribose 1-diphosphate + anthranilate [RHEA:11768]
Step 3 of 5: phosphoribosylanthranilate isomerase (EC 5.3.1.24). Genes: trpF (D1970_05965, A0A398B9K1)
  N-(5-phospho-beta-D-ribosyl)anthranilate = 1-(2-carboxyphenylamino)-1-deoxy-D-ribulose 5-phosphate [RHEA:21540]
Step 4 of 5: indole-3-glycerol-phosphate synthase (EC 4.1.1.48). Genes: trpC (D1970_05970, A0A398BGP3)
  1-(2-carboxyphenylamino)-1-deoxy-D-ribulose 5-phosphate + H(+) = (1S,2R)-1-C-(indol-3-yl)glycerol 3-phosphate + CO2 + H2O [RHEA:23476]
Step 5 of 5: tryptophan synthase (EC 4.2.1.20). Genes: trpB (D1970_19660, A0A398AX56), trpA (D1970_05955, A0A398BAF3), trpB (D1970_05960, A0A398BDA1)
  (1S,2R)-1-C-(indol-3-yl)glycerol 3-phosphate + L-serine = D-glyceraldehyde 3-phosphate + L-tryptophan + H2O [RHEA:10532]

Pathway: L-tryptophan biosynthesis (amino-acid biosynthesis) in Mesobacillus zeae.
